One subsystem of 71388.4 (emmamglass/ProbioticsAndWomensHealth), a genome-scale metabolic model of Vibrio halioticoli: 7 reactions and 9 genes.
The model file names no subsystems; reactions are grouped by the subsystem or pathway that their identifiers have in BiGG, VMH, KEGG or MetaCyc, so a group may be only a fragment of its pathway.
The model names genes by KEGG entries, such as hbc:AEM38_14050. These are probably homologs, not this organism's own genes.

1. 4-isopropenyl-7-methyloxepan-2-one lactonohydrolase, EC 3.1.1.83
   (4S,7R)-4-Isopropenyl-7-methyl-2-oxo-oxepanone + H2O => (3S)-6-Hydroxy-3-isopropenyl-heptanoate + H+  (cytosol)
   Genes: hbc:AEM38_14050 or kphy:AOZ06_24390 or lmoi:VV02_08280 or lmoi:VV02_16325

2. limonene-1,2-epoxide hydrolase, EC 3.3.2.8
   (1R,2R,4S)-1-methyl-4-(prop-1-en-2-yl)cyclohexane-1,2-diol => (4S)-Limonene-1,2-epoxide + H2O  (cytosol)
   Genes: kim:G3T16_07565

3. limonene-1,2-epoxide hydrolase, EC 3.3.2.8
   Limonene-1,2-diol => Limonene oxide + H2O  (cytosol)
   Genes: kim:G3T16_07565

4. Perillyl-alcohol:NAD+ oxidoreductase, EC 1.1.1.144
   Perillyl alcohol + NAD <=> Perillaldehyde + NADH + H+  (cytosol)
   Genes: ag:AAC25032

5. Aldehyde:NAD+ oxidoreductase, EC 1.2.1.3
   H2O + NAD + Perillaldehyde <=> Perillic acid + NADH + 2 H+  (cytosol)
   Genes: bxe:Bxe_A0172

6. trans-2-Methyl-5-isopropylhexa-2,5-dienoyl-CoA hydro-lyase, EC 4.2.1.17
   trans-2-Methyl-5-isopropylhexa-2,5-dienoyl-CoA + H2O <=> 3-Hydroxy-2,6-dimethyl-5-methylene-heptanoyl-CoA  (cytosol)
   Genes: vbr:A6E01_12975 or vbr:A6E01_08575

7. cis-2-Methyl-5-isopropylhexa-2,5-dienoyl-CoA hydro-lyase, EC 4.2.1.17
   cis-2-Methyl-5-isopropylhexa-2,5-dienoyl-CoA + H2O <=> 3-Hydroxy-2,6-dimethyl-5-methylene-heptanoyl-CoA  (cytosol)
   Genes: vbr:A6E01_12975 or vbr:A6E01_08575

Subsystem: Limonene and pinene degradation